Polypeptide chain elongation in Sanguibacter inulinus

Class: Protein biosynthesis. Proteins placed by automatic annotation (unreviewed entries).

Other members. Genes: efp (HZZ10_03390, A0A853EPN4)
